Pathway: Cysteine and methionine metabolism - Apilactobacillus apisilvae
KEGG pathway aapi00270
Organism: Apilactobacillus apisilvae (Prokaryotes > Bacteria > Bacilli > Apilactobacillus)
Projected from a reference pathway through KEGG orthologs, so not all of it need apply to this organism.
Class: Metabolism > Amino acid metabolism

[Reactions]
L-Methionine => S-Adenosyl-L-methionine. Orthophosphate + Diphosphate + S-Adenosyl-L-methionine <=> ATP + L-Methionine + H2O (R00177, EC 2.5.1.6). Catalysed by S-adenosylmethionine synthetase: metK (MOO46_01135).
5'-Methylthioadenosine => 5-Methylthio-D-ribose. 5'-Methylthioadenosine + H2O <=> Adenine + 5-Methylthio-D-ribose (R01401, EC 3.2.2.9). Catalysed by adenosylhomocysteine nucleosidase: MOO46_02840.
L-Aspartate => 4-Phospho-L-aspartate. ATP + L-Aspartate <=> ADP + 4-Phospho-L-aspartate (R00480, EC 2.7.2.4). Catalysed by aspartate kinase: MOO46_04055.
4-Phospho-L-aspartate => L-Aspartate 4-semialdehyde. L-Aspartate 4-semialdehyde + Orthophosphate + NADP+ <=> 4-Phospho-L-aspartate + NADPH + H+ (R02291, EC 1.2.1.11). Catalysed by aspartate-semialdehyde dehydrogenase: MOO46_04020.
S-Adenosyl-L-homocysteine => S-Ribosyl-L-homocysteine. S-Adenosyl-L-homocysteine + H2O <=> S-Ribosyl-L-homocysteine + Adenine (R00194, EC 3.2.2.9). Catalysed by adenosylhomocysteine nucleosidase: MOO46_02840.
L-Homocysteine => L-Methionine. S-Methyl-L-methionine + L-Homocysteine <=> 2 L-Methionine (R11063, EC 2.1.1.10). Catalysed by homocysteine S-methyltransferase: mmuM (MOO46_04005).
Mercaptopyruvate => 3-Mercaptolactate. 3-Mercaptolactate + NAD+ <=> Mercaptopyruvate + NADH + H+ (R03104, EC 1.1.1.27). Catalysed by L-lactate dehydrogenase: MOO46_01260, MOO46_07145.
L-Methionine S-oxide => L-Methionine. L-Methionine + Thioredoxin disulfide + H2O <=> L-Methionine S-oxide + Thioredoxin (R02025, EC 1.8.4.14). Catalysed by L-methionine (R)-S-oxide reductase: MOO46_00770.
